Purine nucleoside salvage in Leucobacter aridicollis

Class: Purine metabolism. Proteins placed by automatic annotation (unreviewed entries).

Member: purine-nucleoside phosphorylase (EC 2.4.2.1). Genes: BJ960_000127 (A0A852RAB0)
  a purine 2'-deoxy-D-ribonucleoside + phosphate = a purine nucleobase + 2-deoxy-alpha-D-ribose 1-phosphate [RHEA:36431]
